# Protein export - Dyadobacter endophyticus
KEGG pathway dend03060
Organism: Dyadobacter endophyticus (Prokaryotes > Bacteria > Bacteroidota > Dyadobacter)
Genes are placed on KEGG's reference pathway by orthology. The organism may not use every step.
Only part of this genome's gene assignments is listed here.
Class: Genetic Information Processing > Folding, sorting and degradation

The protein export is the active transport of proteins from the cytoplasm to the exterior of the cell, or to the periplasmic compartment in Gram-negative bacteria. The sec dependent pathway is the general protein export system that transports newly synthesized proteins into or across the cell membrane. The translocation channel is formed from a conserved trimeric membrane protein complex, called the Sec61/SecY complex. The twin-arginine translocation (Tat) pathway is another protein transport system that transports folded proteins in bacteria, archaea, and chloroplasts. Many Tat systems comprise three functionally different membrane proteins, TatA, TatB, and TatC, but TatA and TatE seem to have overlapping functions, with TatA having by far the more important role.

Genes:
- secE (ACN9ML_20270): preprotein translocase subunit SecE [K03073]
- secG (ACN9ML_15985): preprotein translocase subunit SecG [K03075]
- secY (ACN9ML_24970): preprotein translocase subunit SecY [K03076]
- lepB (ACN9ML_02520): signal peptidase I [K03100; EC 3.4.21.89]
- lepB (ACN9ML_02525): signal peptidase I [K03100; EC 3.4.21.89]
- ffh (ACN9ML_19940): signal recognition particle subunit SRP54 [K03106; EC 3.6.5.4]
- ftsY (ACN9ML_21035): fused signal recognition particle receptor [K03110]
- tatC (ACN9ML_22440): sec-independent protein translocase protein TatC [K03118]
- yajC (ACN9ML_27805): preprotein translocase subunit YajC [K03210]
- yidC (ACN9ML_06935): YidC/Oxa1 family membrane protein insertase [K03217]
- secDF (ACN9ML_20980): SecD/SecF fusion protein [K12257]
